# RNA biosynthesis > RNA polymerase II-dependent transcription > transcription co-activation > MEDIATOR complex > head module > component MED30

Organism: Aegilops tauschii
Source: MapMan bin assignment (PLAZA 5.0)

Genes assigned to this bin (1):
- AET2Gv20642900

Identifier: 15.3.4.4.1.10
Parent bin: RNA biosynthesis > RNA polymerase II-dependent transcription > transcription co-activation > MEDIATOR complex > head module
